One subsystem of AGORA2 Eggerthella lenta 326I6NA, a genome-scale metabolic model of Eggerthella lenta 326I6NA, version 2.01: 5 reactions and 28 genes.

1. D-Arabinonate hydro-lyase
   D-Arabinonate <=> 2-Dehydro-3-deoxy-D-xylonate + Water  (cytosol)
   Genes: Eggerthella_lenta_326I6NA.CDS.3157 or Eggerthella_lenta_326I6NA.CDS.3157_CDS

2. L-arabinitol:NADP oxidoreductase, EC 1.1.1.21
   L-arabinitol + Nicotinamide adenine dinucleotide phosphate <=> L-arabinose + proton + Nicotinamide adenine dinucleotide phosphate - reduced  (cytosol)
   Genes: Eggerthella_lenta_326I6NA.CDS.1646 or Eggerthella_lenta_326I6NA.CDS.1646_CDS

3. UDP galactose:undecaprenyl-phosphate galactose phosphotransferase
   Undecaprenyl phosphate + UDP-D-galactose(2-) <=> alpha-D-Galactosyl-diphosphoundecaprenol + UMP  (cytosol)
   Genes: Eggerthella_lenta_326I6NA.CDS.300_CDS or Eggerthella_lenta_326I6NA.CDS.3065 or Eggerthella_lenta_326I6NA.CDS.300 or Eggerthella_lenta_326I6NA.CDS.2411_CDS or Eggerthella_lenta_326I6NA.CDS.483_CDS or Eggerthella_lenta_326I6NA.CDS.2442_CDS or Eggerthella_lenta_326I6NA.CDS.3332 or Eggerthella_lenta_326I6NA.CDS.299_CDS or Eggerthella_lenta_326I6NA.CDS.299 or Eggerthella_lenta_326I6NA.CDS.3332_CDS or Eggerthella_lenta_326I6NA.CDS.483 or Eggerthella_lenta_326I6NA.CDS.2442 or Eggerthella_lenta_326I6NA.CDS.593_CDS or Eggerthella_lenta_326I6NA.CDS.593 or Eggerthella_lenta_326I6NA.CDS.3065_CDS or Eggerthella_lenta_326I6NA.CDS.2411

4. UDPglucoseNAD+ oxidoreductase, EC 1.1.1.22
   Water + 2 Nicotinamide adenine dinucleotide + UDPglucose <=> 3 proton + 2 Nicotinamide adenine dinucleotide - reduced + UDP-D-glucuronate  (cytosol)
   Genes: Eggerthella_lenta_326I6NA.CDS.296_CDS or Eggerthella_lenta_326I6NA.CDS.3063 or Eggerthella_lenta_326I6NA.CDS.3063_CDS or Eggerthella_lenta_326I6NA.CDS.612_CDS or Eggerthella_lenta_326I6NA.CDS.612 or Eggerthella_lenta_326I6NA.CDS.296

5. xylose isomerase, EC 5.3.1.5
   aldehydo-D-xylose <=> D-xylulose  (cytosol)
   Genes: Eggerthella_lenta_326I6NA.CDS.3071 or Eggerthella_lenta_326I6NA.CDS.3071_CDS

Subsystem: Pentose and glucuronate interconversions